Glycerophospholipid metabolism in Methanolobus halotolerans

Class: Membrane lipid metabolism. Proteins placed by automatic annotation (unreviewed entries).

Member: geranylgeranylglycerol-phosphate geranylgeranyltransferase (EC 2.5.1.42). Genes: CUN85_04940 (A0A4E0PWF7)
  sn-3-O-(geranylgeranyl)glycerol 1-phosphate + (2E,6E,10E)-geranylgeranyl diphosphate = 2,3-bis-O-(geranylgeranyl)-sn-glycerol 1-phosphate + diphosphate [RHEA:18109]
Member: sn-glycerol-1-phosphate dehydrogenase (EC 1.1.1.261). Genes: egsA (CUN85_00410, A0A4E0Q0M3)
  sn-glycerol 1-phosphate + NADP(+) = dihydroxyacetone phosphate + NADPH + H(+) [RHEA:21416]
  sn-glycerol 1-phosphate + NAD(+) = dihydroxyacetone phosphate + NADH + H(+) [RHEA:21412]
Member: phosphoglycerol geranylgeranyltransferase (EC 2.5.1.41). Genes: CUN85_05085 (A0A4E0PYC0)
  sn-glycerol 1-phosphate + (2E,6E,10E)-geranylgeranyl diphosphate = sn-3-O-(geranylgeranyl)glycerol 1-phosphate + diphosphate [RHEA:23404]
Member: CDP-2,3-bis-(O-geranylgeranyl)-sn-glycerol synthase (EC 2.7.7.67). Genes: carS (CUN85_09305, A0A4E0QR14)
  2,3-bis-O-(geranylgeranyl)-sn-glycerol 1-phosphate + CTP + H(+) = CDP-2,3-bis-O-(geranylgeranyl)-sn-glycerol + diphosphate [RHEA:25690]
Member: 2,3-bis-O-geranylgeranyl-sn-glycero-phospholipid reductase (EC 1.3.7.11). Genes: CUN85_12100 (A0A4E0PUM7)
  a 2,3-bis-O-phytanyl-sn-glycerol 1-phospholipid + 8 A = a 2,3-bis-O-(geranylgeranyl)-sn-glycerol 1-phospholipid + 8 AH2 [RHEA:64376]
  archaetidylserine + 8 AH2 = 2,3-bis-O-phytanyl-sn-glycero-3-phospho-L-serine + 8 A [RHEA:84215]
  CDP-2,3-bis-O-(geranylgeranyl)-sn-glycerol + 8 AH2 = CDP-2,3-bis-O-(phytanyl)-sn-glycerol + 8 A [RHEA:84207]
  2,3-bis-O-(phytanyl)-sn-glycerol 1-phosphate + 8 oxidized 2[4Fe-4S]-[ferredoxin] = 2,3-bis-O-(geranylgeranyl)-sn-glycerol 1-phosphate + 8 reduced 2[4Fe-4S]-[ferredoxin] + 16 H(+) [RHEA:36159]
  a 2,3-bis-O-phytanyl-sn-glycerol 1-phospholipid + 8 oxidized 2[4Fe-4S]-[ferredoxin] = a 2,3-bis-O-(geranylgeranyl)-sn-glycerol 1-phospholipid + 8 reduced 2[4Fe-4S]-[ferredoxin] + 16 H(+) [RHEA:54324]
